Organism: Nordella HKS 07, genome GCF_011046735.1 (Alphaproteobacteria); 12 of 16 orthologous groups of one pathway present.

- GltA, Citrate synthase (COG0372; EC 2.3.3.16): G5V57_RS27955 (WP_165174295.1, 431 aa)
- AcnA, Aconitase A (COG1048; EC 4.2.1.3): G5V57_RS07775 (WP_165166961.1, 902 aa)
- Icd, Isocitrate dehydrogenase (COG0538; EC 1.1.1.42): G5V57_RS30925 (WP_165172608.1, 403 aa)
- LeuB, Isocitrate dehydrogenase (COG0473; EC 1.1.1.42): G5V57_RS10505 (WP_165167449.1, 369 aa)
- SucA, 2-oxoglutarate dehydrogenase complex, dehydrogenase (E1) component (COG0567; EC 1.2.4.2): G5V57_RS09610 (WP_165167282.1, 982 aa)
- SucD, Succinyl-CoA synthetase, alpha subunit (COG0074; EC 6.2.1.5): G5V57_RS09615 (WP_165167283.1, 292 aa), G5V57_RS12990 (WP_165167913.1, 296 aa)
- SucC, Succinyl-CoA synthetase, beta subunit (COG0045; EC 6.2.1.5): G5V57_RS09620 (WP_165167284.1, 391 aa), G5V57_RS12995 (WP_165167914.1, 395 aa)
- SdhA, Succinate dehydrogenase, flavoprotein subunit (COG1053; EC 1.3.5.1): G5V57_RS09810 (WP_165167318.1, 613 aa)
- SdhB/FrdB, Succinate dehydrogenase, Fe-S protein subunit (COG0479; EC 1.3.5.1): G5V57_RS09815 (WP_165167319.1, 258 aa)
- FumC, Fumarase hydratase, class II (COG0114; EC 4.2.1.2): G5V57_RS31910 (WP_165172964.1, 463 aa)
- Mdh, Malate dehydrogenase (COG0039; EC 1.1.1.37): G5V57_RS09625 (WP_165167285.1, 320 aa)
- AllD, Malate dehydrogenase (COG2055; EC 1.1.1.37): G5V57_RS25545 (WP_165170642.1, 348 aa), G5V57_RS28885 (WP_165171845.1, 342 aa)
Not found in this genome: AcnB (COG1049), IcdM (COG2838), TtdA (COG1951), FumA (COG1838)

Pathway or system: TCA cycle.
